# beta-Lactam resistance - Helicobacter apodemus
KEGG pathway had01501
Organism: Helicobacter apodemus (Prokaryotes > Bacteria > Campylobacterota > Helicobacter)
Genes are placed on KEGG's reference pathway by orthology. The organism may not use every step.
Only part of this genome's gene assignments is listed here.
Class: Human Diseases > Drug resistance: antimicrobial

## Interactions and regulation (reference wiring, genes placed by orthology)
- beta-Lactam antibiotics inhibits mrdA and CDV25_07875 [acrB].

## Genes
- mrdA (CDV25_09220): penicillin-binding protein 2 [K05515; EC 3.4.16.4]
- CDV25_07875: acriflavin resistance protein [K18138]
